A KEGG organism pathway
Organism: Moritella yayanosii (Prokaryotes > Bacteria > other Gammaproteobacteria > Moritella)
Genes are placed on KEGG's reference pathway by orthology. The organism may not use every step.

## Reactions
- L-Methionine => S-Adenosyl-L-methionine. Orthophosphate + Diphosphate + S-Adenosyl-L-methionine <=> ATP + L-Methionine + H2O (R00177, EC 2.5.1.6). Catalysed by S-adenosylmethionine synthetase: metK (MORIYA_3854).
- 3-Dehydroshikimate => 3,5-Dehydroshikimate. 3-Dehydroshikimate + NADP+ <=> 3,5-Dehydroshikimate + NADPH + H+ (R12885, EC 1.1.1.25). Catalysed by shikimate dehydrogenase: aroE (MORIYA_2860).

## Compounds on the reference map, across all species
S-Adenosyl-L-methionine; Acetyl-CoA; Oxaloacetate; L-Aspartate; L-Methionine; Phosphoenolpyruvate; L-Tryptophan; L-Phenylalanine; L-Tyrosine; Malonyl-CoA; Anthranilate; Agmatine; p-Coumaroyl-CoA; Chorismate; Prephenate; Caffeoyl-CoA; Geranylgeranyl diphosphate; Feruloyl-CoA; trans-Cinnamate; trans,trans-Farnesyl diphosphate; Indole; Shikimate; Coniferyl alcohol; Squalene; Bergaptol; Xanthotoxol; (S)-2,3-Epoxysqualene; 1-O-Galloyl-beta-D-glucose; 3-(2-Hydroxyphenyl)propanoate; Gallate; Scopolin; Bergapten; Scopoletin; trans-2-Hydroxycinnamate; Xanthotoxin; Isopimpinellin; Dihydrocoumarin; 3-Dehydroshikimate; 5-Hydroxyxanthotoxin; Indoleglycerol phosphate; p-Coumaroylagmatine; Pentagalloylglucose; DIMBOA-glucoside; trans-beta-D-Glucosyl-2-hydroxycinnamate; Nicotianamine; (+)-Pinoresinol; cis-2-Hydroxycinnamate; cis-beta-D-Glucosyl-2-hydroxycinnamate; Coumarin; Zeaxanthin; Dronabinol; Cannabidiol; Gramine; Hordatine A; Hordatine B; Crocetin; Crocin; beta-Amyrin; Echinocystic acid; Ginsenoside Rg1; Quillaic acid; Angelicin; Esculetin; Fraxetin; Marmesin; Psoralen; Scoparone; Umbelliferone; Deoxypodophyllotoxin; Dihydroanhydropodorhizol; Lariciresinol; Matairesinol; Cannabidiolic acid; Podophyllotoxin; 3-Hydroxyindolin-2-one; Indolin-2-one; 2'-Deoxymugineic acid; 3''-Deamino-3''-oxonicotianamine; Mugineic acid; 3-Epihydroxymugineic acid; 3-Epihydroxy-2'-deoxymugineic acid; HBOA; DIBOA; DIBOA-glucoside; Picrocrocin; Safranal; Oleanolic acid; trans-Crocetin (beta-D-glucosyl) (beta-D-gentibiosyl) ester; TRIBOA-glucoside; Isoscopoletin; Osthenol; Demethylsuberosin; Secoisolariciresinol; Feruloylagmatine; (+)-Columbianetin; Crocetin dialdehyde; (3S)-3-Hydroxycyclocitral; Dammarenediol-II; beta-D-Glucosyl crocetin; Bis(beta-D-glucosyl) crocetin; beta-D-Gentiobiosyl crocetin; Cannabigerolate; 3,5,7-Trioxododecanoyl-CoA; 2,4-Dihydroxy-6-pentylbenzoate; (-)-Lariciresinol; (-)-Pinoresinol; (+)-Secoisolariciresinol; Ginsenoside Rb1; Protopanaxadiol; Protopanaxatriol; Ginsenoside Rd; Ginsenoside Rg3; Ginsenoside F2; Ginsenoside F1; beta-Citraurin; Bursehernin; (-)-5'-Demethylyatein; Pluviatolide; 6-Hydroxyferuloyl-CoA; 3-(Aminomethyl)indole; (1H-Indol-3-yl)-N-methylmethanamine; Delta9-Tetrahydrocannabinolate; Sideretin; 2,4-Dihydroxycinnamoyl-CoA; Ginsenoside C-K; (20S)-Ginsenoside Rh2; Ginsenoside Rh1; Bergamottin; Epoxybergamottin; 6',7'-Dihydroxybergamottin; 3,5-Dehydroshikimate; 5,8-Dihydroxypsoralen; 8-Hydroxybergapten; 6,7,8-Trihydroxycoumarin; Quillaic acid 3-O-beta-D-glucuronide; Quillaic acid 3-O-beta-D-galactosyl-1,2-beta-D-glucuronide; Quillaic acid 3-O-beta-D-xylosyl-1,3-(beta-D-galactosyl-1,2)-beta-D-glucuronide; Quillaic acid 3-O-alpha-L-rhamnosyl-1,3-(beta-D-galactosyl-1,2)-beta-D-glucuronide; Quillaic acid 3-O-beta-D-xylosyl-1,3-(beta-D-galactosyl-1,2)-beta-D-glucuronide-28-O-beta-D-fucoside; Quillaic acid 3-O-alpha-L-rhamnosyl-1,3-(beta-D-galactosyl-1,2)-beta-D-glucuronide-28-O-beta-D-fucoside; Quillaic acid 3-O-beta-D-xylosyl-1,3-(beta-D-galactosyl-1,2)-beta-D-glucuronide-28-O-alpha-L-rhamnosyl-1,2-beta-D-fucoside; Quillaic acid 3-O-alpha-L-rhamnosyl-1,3-(beta-D-galactosyl-1,2)-beta-D-glucuronide-28-O-alpha-L-rhamnosyl-1,2-beta-D-fucoside; Quillaic acid 3-O-beta-D-xylosyl-1,3-(beta-D-galactosyl-1,2)-beta-D-glucuronide-28-O-beta-D-xylosyl-1,4-alpha-L-rhamnosyl-1,2-beta-D-fucoside; Quillaic acid 3-O-alpha-L-rhamnosyl-1,3-(beta-D-galactosyl-1,2)-beta-D-glucuronide-28-O-beta-D-xylosyl-1,4-alpha-L-rhamnosyl-1,2-beta-D-fucoside; Quillaic acid 3-O-beta-D-xylosyl-1,3-(beta-D-galactosyl-1,2)-beta-D-glucuronide-28-O-beta-D-xylosyl-1,3-beta-D-xylosyl-1,4-alpha-L-rhamnosyl-1,2-beta-D-fucoside; Quillaic acid 3-O-alpha-L-rhamnosyl-1,3-(beta-D-galactosyl-1,2)-beta-D-glucuronide-28-O-beta-D-xylosyl-1,3-beta-D-xylosyl-1,4-alpha-L-rhamnosyl-1,2-beta-D-fucoside; Quillaic acid 3-O-beta-D-xylosyl-1,3-(beta-D-galactosyl-1,2)-beta-D-glucuronide-28-O-beta-D-apiosyl-1,3-beta-D-xylosyl-1,4-alpha-L-rhamnosyl-1,2-beta-D-fucoside; Quillaic acid 3-O-alpha-L-rhamnosyl-1,3-(beta-D-galactosyl-1,2)-beta-D-glucuronide-28-O-beta-D-apiosyl-1,3-beta-D-xylosyl-1,4-alpha-L-rhamnosyl-1,2-beta-D-fucoside; Quillaic acid 3-O-beta-D-xylosyl-1,3-(beta-D-galactosyl-1,2)-beta-D-glucuronide 28-O-beta-D-apiosyl-1,3-beta-D-xylosyl-1,4-(beta-D-glucosyl-1,3)-alpha-L-rhamnosyl-1,2-(alpha-L-rhamnosyl-1,3)-4-O-acetyl-beta-D-fucoside

Name of this pathway: Biosynthesis of various plant secondary metabolites - Moritella yayanosii
KEGG pathway mya00999
Class: Metabolism > Biosynthesis of other secondary metabolites

## Related pathways
- Glycolysis / Gluconeogenesis; Citrate cycle (TCA cycle); Cysteine and methionine metabolism; Phenylalanine, tyrosine and tryptophan biosynthesis; Terpenoid backbone biosynthesis
